Chloroalkane and chloroalkene degradation - Staphylococcus debuckii
KEGG pathway sdb00625
Organism: Staphylococcus debuckii (Prokaryotes > Bacteria > Bacilli > Staphylococcus)
Genes are placed on KEGG's reference pathway by orthology. The organism may not use every step.
Class: Metabolism > Xenobiotics biodegradation and metabolism

## Reactions
- Chloroacetaldehyde => Chloroacetic acid. Chloroacetaldehyde + NAD+ + H2O <=> Chloroacetic acid + NADH + H+ (R05286, EC 1.2.1.3). Catalysed by aldehyde dehydrogenase (NAD+): CNQ82_03035, CNQ82_10045.
- Chloroacetic acid => Glycolate. Chloroacetic acid + H2O <=> Glycolate + Hydrochloric acid (R05287, EC 3.8.1.2). Catalysed by 2-haloacid dehalogenase: CNQ82_03085.
- trans-3-Chloroallyl aldehyde => trans-3-Chloroacrylic acid. trans-3-Chloroallyl aldehyde + H2O <=> trans-3-Chloroacrylic acid + 2 H+ (R05237, EC 1.2.1.3). Catalysed by aldehyde dehydrogenase (NAD+): CNQ82_03035, CNQ82_10045.
- cis-3-Chloroallyl aldehyde => cis-3-Chloroacrylic acid. cis-3-Chloroallyl aldehyde + H2O <=> cis-3-Chloroacrylic acid + 2 H+ (R05238, EC 1.2.1.3). Catalysed by aldehyde dehydrogenase (NAD+): CNQ82_03035, CNQ82_10045.
